Cell cycle organisation > cytokinesis > preprophase microtubule organization
Panicum hallii, MapMan bin assignment (PLAZA 5.0)

Identifier: 13.4.1
Parent bin: Cell cycle organisation > cytokinesis
Child terms with annotated genes: Cell cycle organisation > cytokinesis > preprophase microtubule organization > microtubule-associated protein (MOR1) (1); Cell cycle organisation > cytokinesis > preprophase microtubule organization > TON1-TRM-PP2A (TTP) preprophase band formation complex (12); Cell cycle organisation > cytokinesis > preprophase microtubule organization > mitosis division plane protein (TAN1) (1); Cell cycle organisation > cytokinesis > preprophase microtubule organization > microtubule orientation regulator (CLASP) (3); Cell cycle organisation > cytokinesis > preprophase microtubule organization > microtubule orientation-stabilizing factor (SABRE) (2); Cell cycle organisation > cytokinesis > preprophase microtubule organization > microtubule-based motor protein (Kinesin-14) (2)

Cell cycle organisation > cytokinesis > preprophase microtubule organization > microtubule-associated protein (MOR1) (1):
Pahal.5G114100

Cell cycle organisation > cytokinesis > preprophase microtubule organization > TON1-TRM-PP2A (TTP) preprophase band formation complex (12):
- Pahal.1G088200
- Pahal.2G149000
- Pahal.2G181300
- Pahal.2G182400
- Pahal.2G439800
- Pahal.3G000400
- Pahal.3G119100
- Pahal.4G102700
- Pahal.9G044500
- Pahal.9G254100
- Pahal.9G428800
- Pahal.9G591400

Cell cycle organisation > cytokinesis > preprophase microtubule organization > mitosis division plane protein (TAN1) (1):
- Pahal.1G220200

Cell cycle organisation > cytokinesis > preprophase microtubule organization > microtubule orientation regulator (CLASP) (3):
Pahal.1G446500, Pahal.1G308100, Pahal.7G213300

Cell cycle organisation > cytokinesis > preprophase microtubule organization > microtubule orientation-stabilizing factor (SABRE) (2):
- Pahal.9G135000
- Pahal.9G462500

Cell cycle organisation > cytokinesis > preprophase microtubule organization > microtubule-based motor protein (Kinesin-14) (2):
- Pahal.2G003700
- Pahal.7G301800
